Autophagy - yeast - Verticillium alfalfae
KEGG pathway val04138
Organism: Verticillium alfalfae (Eukaryotes > Fungi > Ascomycetes > Sordariomycetes)
Projected from a reference pathway through KEGG orthologs, so not all of it need apply to this organism.
Class: Cellular Processes > Transport and catabolism

[Interactions and regulation (reference wiring, genes placed by orthology)]
- VDBG_00306 [KRAS]/VDBG_01093 [KRAS] activates VDBG_02174 [PKA]/VDBG_08817 [PKA].
- VDBG_02174 [PKA]/VDBG_08817 [PKA] indirectly inhibits VDBG_06688 [ULK2] and VDBG_09283 [ATG13] by phosphorylation.
- VDBG_09283 [ATG13] activates VDBG_09685 [ATG9], VDBG_06688 [ULK2] and VDBG_02531 [ATG17].
- VDBG_06688 [ULK2] activates VDBG_09685 [ATG9] and VDBG_00587 [ATG2] by phosphorylation.
- VDBG_00587 [ATG2] activates VDBG_09685 [ATG9] and VDBG_03419 [WIPI1_2].
- VDBG_09685 [ATG9] binds VDBG_05790 [ATG27] and VDBG_06175 [ATG11].
- VDBG_09685 [ATG9] activates VDBG_03419 [WIPI1_2].
- VDBG_02531 [ATG17] activates VDBG_09685 [ATG9].
- VDBG_01748 [RAPTOR] binds VDBG_09650 [MTOR].
- VDBG_00674 [MLST8] binds VDBG_09650 [MTOR].
- VDBG_02117 [MAPK7] inhibits VDBG_02174 [PKA]/VDBG_08817 [PKA] by phosphorylation.
- The complex of VDBG_06688 [ULK2] + VDBG_00328 [SNF1] + VDBG_05764 [SAK1] activates VDBG_00328 [SNF1] by phosphorylation.
- VDBG_00328 [SNF1] indirectly activates VDBG_06688 [ULK2].
- VDBG_02133 [ACTR2] group (VDBG_02133 [ACTR2], VDBG_05564 [ACTR3], VDBG_01566 [ARPC5], VDBG_01964 [ARPC4], VDBG_05701 [ARPC3], VDBG_06021 [ARPC1A_B], VDBG_04721 [ARPC2]) activates VDBG_06175 [ATG11].
- VDBG_07422 [SPT]/VDBG_07722 [SPT] inhibits the complex of VDBG_01748 [RAPTOR] + VDBG_09650 [MTOR] + VDBG_00674 [MLST8].
- The complex of VDBG_01748 [RAPTOR] + VDBG_09650 [MTOR] + VDBG_00674 [MLST8] inhibits VDBG_09283 [ATG13] by phosphorylation.
- The complex of VDBG_00202 [EIF2AK4] + VDBG_01622 [EIF2S1] + VDBG_01748 [RAPTOR] + VDBG_09650 [MTOR] + VDBG_00674 [MLST8] inhibits VDBG_00202 [EIF2AK4] by phosphorylation.
- VDBG_00202 [EIF2AK4] activates VDBG_01622 [EIF2S1] by phosphorylation.
- The complex of VDBG_00863 [IGBP1] + VDBG_01748 [RAPTOR] + VDBG_09650 [MTOR] + VDBG_00674 [MLST8] + VDBG_00932 [PPP2C] activates VDBG_00863 [IGBP1] by phosphorylation.
- VDBG_00863 [IGBP1] activates VDBG_00932 [PPP2C].
- VDBG_00932 [PPP2C] indirectly inhibits VDBG_06688 [ULK2] by dephosphorylation.
- VDBG_08832 [TIPRL] inhibits VDBG_00863 [IGBP1].
- VDBG_01275 [IPMK] indirectly inhibits 1-Phosphatidyl-1D-myo-inositol 3-phosphate.
- 1-Phosphatidyl-1D-myo-inositol 3-phosphate activates VDBG_03419 [WIPI1_2].
- VDBG_00929 [PIK3R4] activates VDBG_01674 [PIK3C3].
- VDBG_01674 [PIK3C3] activates 1-Phosphatidyl-D-myo-inositol by phosphorylation.
- VDBG_08718 [MTMR6_7_8] activates 1-Phosphatidyl-1D-myo-inositol 3-phosphate by dephosphorylation.
- VDBG_05753 [IP6K] indirectly inhibits 1-Phosphatidyl-1D-myo-inositol 3-phosphate.
- VDBG_00435 [ATG7] activates VDBG_08165 [ATG12] and VDBG_03997 [GABARAP].
- VDBG_06022 [ATG10L] activates VDBG_08165 [ATG12].
- VDBG_00549 [ATG5] binds VDBG_08165 [ATG12].
- The complex of VDBG_08165 [ATG12] + VDBG_00549 [ATG5] indirectly activates VDBG_03997 [GABARAP].

[Genes]
- VDBG_00306: ras-2 [K07827]
- VDBG_01093: ras-1 [K07827]
- VDBG_02174: protein kinase DC2 [K04345; EC 2.7.11.11]
- VDBG_08817: cAMP-dependent protein kinase [K04345; EC 2.7.11.11]
- VDBG_05764: serine/threonine-protein kinase ssp1 [K21157; EC 2.7.11.1]
- VDBG_00328: carbon catabolite-derepressing protein kinase [K12761; EC 2.7.11.1]
- VDBG_06688: MAP kinase-activated protein kinase [K08269; EC 2.7.11.1]
- VDBG_09283: hypothetical protein [K08331]
- VDBG_02531: hypothetical protein [K08329]
- VDBG_09685: hypothetical protein [K17907]
- VDBG_00587: Atg2p [K17906]
- VDBG_03419: WD repeat domain phosphoinositide-interacting protein [K17908]
- VDBG_05790: hypothetical protein [K21141]
- VDBG_06175: hypothetical protein [K08330]
- VDBG_02133: actin [K17260]
- VDBG_05564: actin-2 [K18584]
- VDBG_06021: ARP2/3 actin-organizing complex subunit Sop2 [K05757]
- VDBG_04721: ARP2/3 complex 34 kDa subunit [K05758]
- VDBG_05701: ARP2/3 complex 21 kDa subunit [K05756]
- VDBG_01964: ARP2/3 complex 20 kDa subunit [K05755]
- VDBG_01566: Arp2/3 complex subunit [K05754]
- VDBG_02117: mitogen-activated protein kinase spm1 [K04464; EC 2.7.11.24]
- VDBG_07422: serine palmitoyltransferase [K00654; EC 2.3.1.50]
- VDBG_07722: serine palmitoyltransferase [K00654; EC 2.3.1.50]
- VDBG_01748: WD repeat-containing protein mip1 [K07204]
- VDBG_09650: phosphatidylinositol 3-kinase tor2 [K07203; EC 2.7.11.1]
- VDBG_00674: WD repeat-containing protein pop3 [K08266]
- VDBG_00863: TapA protein [K17606]
- VDBG_00932: serine/threonine-protein phosphatase PP2A catalytic subunit [K04382; EC 3.1.3.16]
- VDBG_08832: type 2A phosphatase activator TIP41 [K17607]
- VDBG_06063: serine/threonine-protein kinase ppk18 [K12767; EC 2.7.11.36]
- VDBG_00202: serine/threonine-protein kinase gcn2 [K16196; EC 2.7.11.1]
- VDBG_01622: eukaryotic translation initiation factor 2 subunit alpha [K03237]
- VDBG_06978: Protein tyrosine kinase [K06655; EC 2.7.11.22]
- VDBG_00690: G1/S-specific cyclin pas1 [K21197]
- VDBG_03997: autophagy protein [K08341]
- VDBG_00929: phosphoinositide 3-kinase regulatory subunit 4 [K08333; EC 2.7.11.1]
- VDBG_01674: phosphatidylinositol 3-kinase VPS34 [K00914; EC 2.7.1.137]
- VDBG_01275: inositol polyphosphate multikinase [K00915; EC 2.7.1.140, 2.7.1.151]
- VDBG_05753: inositol hexakisphosphate kinase [K07756; EC 2.7.4.21]
- VDBG_08718: myotubularin [K18083; EC 3.1.3.64, 3.1.3.95]
- VDBG_08165: hypothetical protein [K08336]
- VDBG_00435: Atg7p [K08337]
- VDBG_06022: hypothetical protein [K17888]
- VDBG_00549: autophagy protein [K08339]
- VDBG_02654: v-SNARE [K08502]
- VDBG_01577: vesicle transport v-SNARE protein [K08493]
- VDBG_05164: synaptobrevin [K08516]
- VDBG_05437: vesicular-fusion protein SEC18 [K06027; EC 3.6.4.6]
- VDBG_01589: alpha-soluble NSF attachment protein [K15296]
- VDBG_04211: GTP-binding protein ypt7 [K07897; EC 3.6.5.2]
- VDBG_05883: vacuolar fusion protein MON1 [K20195]
- VDBG_05758: vacuolar membrane protein [K20179]
- VDBG_10196: vacuolar protein sorting-associated protein [K20180]
- VDBG_06784: vacuolar membrane protein pep3 [K20181]
- VDBG_04935: vacuolar protein sorting-associated protein 33A [K20182]
- VDBG_09367: hypothetical protein [K20177]
- VDBG_03777: hypothetical protein [K20178]
- VDBG_03050: AvaB protein [K20183]
- VDBG_03430: vacuolar protein sorting 41 [K20184]
- VDBG_08633: vacuolar protein sorting-associated protein [K12479]
- VDBG_03594: vacuolar protease A [K01381; EC 3.4.23.25]
- VDBG_04750: hypothetical protein [K01381; EC 3.4.23.25]
- VDBG_02202: cerevisin [K01336; EC 3.4.21.48, 3.4.21.-]
- VDBG_05526: alkaline proteinase [K01336; EC 3.4.21.48, 3.4.21.-]
- VDBG_02824: hypothetical protein [K17900; EC 3.1.1.3]
- VDBG_04954: hypothetical protein [K06902]
- VDBG_00137: vacuolar amino acid transporter 3 [K14209]
- VDBG_03186: vacuolar amino acid transporter 3 [K14209]
